homogalacturonan biosynthesis

Organism: Zea mays
Source: CornCyc table of 20230103 (computationally predicted pathway/genome database)

Identifier: PWY-1061
Synonyms: pectin biosynthesis
Pathway class: Primary Cell Wall; Polysaccharide Biosynthesis
Linked pathways: UDP-α-D-galacturonate -> UDP-α-D-galacturonate biosynthesis II (from D-galacturonate) -> UDP-α-D-galacturonate biosynthesis I (from UDP-D-glucuronate)
Evidence in the reference record: experimental
References: PMID 11554482, 11553763, 10482684, 10805450, 15563616

Summary (from the reference record of this pathway):
Homogalacturonan (HGA) is a linear chain of 1,4-linked a-D-galacturonic acid residues in which some of the carboxyl groups are methyl esterified. HGA accounts for up to 60% of the pectin found in primary cell walls of all plants. To synthesize HGA, UDP-galacturonate is formed from UDP-glucuronate in the cytosol. UDP- galacturonate is then transported into the Golgi by a proposed UDP- galacturonate:UMP antiporter. The galacturonate residue is transferred onto a growing HGA chain. Some of the newly added galacturonate residues are methyl esterifed at the C-6 carboxyl group. Vesicles containing the newly synthesized HGA are targeted to and fuse with the plasmamembrane thereby releasing the HGA into the exocellular space for subsequent incorporation into the wall.

Reaction steps:
1. a homogalacturonan + UDP-α-D-galacturonate => a homogalacturonan + UDP (EC 2.4.1.43; 2.4.1.43-RXN)
   enzyme: UDP-D-galacturonate:1,4-a-poly-D-galacturonate 4-a-D-galacturonosyltransferase, encoded by Zm00001eb008450, Zm00001eb014090, Zm00001eb015760, Zm00001eb017570, Zm00001eb020040, Zm00001eb029710, Zm00001eb053500, Zm00001eb069220, Zm00001eb075710, Zm00001eb087260, Zm00001eb101530, Zm00001eb103470, Zm00001eb111640, Zm00001eb114770, Zm00001eb136190, Zm00001eb144690, Zm00001eb154360, Zm00001eb170740, Zm00001eb194520, Zm00001eb217140, Zm00001eb228580, Zm00001eb239160, Zm00001eb241400, Zm00001eb254050, Zm00001eb277430, Zm00001eb319550, Zm00001eb329370, Zm00001eb330810, Zm00001eb345840, Zm00001eb371720, Zm00001eb372390, Zm00001eb393040, Zm00001eb395280, Zm00001eb395570, Zm00001eb396510, Zm00001eb400380, Zm00001eb405650, Zm00001eb420420, Zm00001eb427230, Zm00001eb431710
2. S-adenosyl-L-methionine + a homogalacturonan => methyl-esterified homogalacturonan + S-adenosyl-L-homocysteine + H+ (EC 2.1.1; RXN-2081)
   no enzyme is linked to this step in the database

Genes (40): Zm00001eb008450, Zm00001eb014090, Zm00001eb015760, Zm00001eb017570, Zm00001eb020040, Zm00001eb029710, Zm00001eb053500, Zm00001eb069220, Zm00001eb075710, Zm00001eb087260, Zm00001eb101530, Zm00001eb103470, Zm00001eb111640, Zm00001eb114770, Zm00001eb136190, Zm00001eb144690, Zm00001eb154360, Zm00001eb170740, Zm00001eb194520, Zm00001eb217140, Zm00001eb228580, Zm00001eb239160, Zm00001eb241400, Zm00001eb254050, Zm00001eb277430, Zm00001eb319550, Zm00001eb329370, Zm00001eb330810, Zm00001eb345840, Zm00001eb371720, Zm00001eb372390, Zm00001eb393040, Zm00001eb395280, Zm00001eb395570, Zm00001eb396510, Zm00001eb400380, Zm00001eb405650, Zm00001eb420420, Zm00001eb427230, Zm00001eb431710
